anandamide biosynthesis I in Minicystis rosea
Subsystem of Minicystis-rosea (paromita98/RECONSTRUCTION-OF-GENOME-SCALE-METABOLIC-MODEL), a genome-scale metabolic model of Minicystis rosea. It holds 62 reactions and 1 gene.

1. sn-Glycero-3-phosphocholine glycerophosphohydrolase, EC 3.1.4.46
   H2O + Glycerophosphocholine => H+ + Choline + Glycerol-3-phosphate  (cytosol)
   KEGG R01030; MetaNetX MNXR100410

2. Acyl-CoA:sn-glycerol-3-phosphate 2-O-acyltransferase, EC 2.3.1.15
   Glycerol-3-phosphate + Acyl-CoA => CoA + 2-Acyl-sn-glycerol 3-phosphate  (cytosol)
   Genes: NZ_CP016211_1_11702411_11704309
   KEGG R06872; MetaNetX MNXR110603

3. Acyl-CoA:2-acyl-sn-glycerol-3-phosphate O-acyltransferase, EC 2.3.1.51
   Acyl-CoA + 2-Acyl-sn-glycerol 3-phosphate => H+ + CoA + 1,2-diacyl-sn-glycerol 3-phosphate  (cytosol)
   KEGG R02242; MetaNetX MNXR107401

4. 1,2-Diacyl-sn-glycerol 3-phosphate phosphohydrolase, EC 3.1.3.4
   H2O + 1,2-diacyl-sn-glycerol 3-phosphate => H+ + Phosphate + 1,2-Diacyl-sn-glycerol  (cytosol)
   KEGG R02239; MetaNetX MNXR107398

5. CDP-choline:1,2-diacyl-sn-glycerol cholinephosphotransferase, EC 2.7.8.2, 2.7.8.16
   CDPcholine + 1,2-Diacyl-sn-glycerol => H+ + CMP + Lecithin  (cytosol)
   KEGG R01321; MetaNetX MNXR106923

6. CMP-N-trimethyl-2-aminoethylphosphonate:1,2-diacylglycerol cholinephosphotransferase, EC 2.7.8.2, 2.7.8.16
   CMP-2-trimethylaminoethylphosphonate + 1,2-Diacyl-sn-glycerol <=> H+ + CMP + Diacylglyceryl-2-trimethylaminoethylphosphonate  (cytosol)
   KEGG R04922; MetaNetX MNXR109221

7. glycerol-3-phosphate acyltransferase (C12:0), EC 2.3.1.15
   Glycerol-3-phosphate + Dodecanoyl-ACP => ACP + 1-dodecanoyl-sn-glycerol 3-phosphate  (cytosol)
   Genes: NZ_CP016211_1_11702411_11704309

8. 1-tetradecanoyl-sn-glycerol 3-phosphate O-acyltransferase (n-C14:0), EC 2.3.1.51
   H+ + Myristoyl-ACP + 1-tetradecanoyl-sn-glycerol 3-phosphate <=> ACP + 1,2-ditetradecanoyl-sn-glycerol 3-phosphate  (cytosol)
   MetaNetX MNXR120588

9. glycerol-3-phosphate acyltransferase (C14:0), EC 2.3.1.15
   Glycerol-3-phosphate + Myristoyl-ACP <=> ACP + 1-tetradecanoyl-sn-glycerol 3-phosphate  (cytosol)
   Genes: NZ_CP016211_1_11702411_11704309
   MetaNetX MNXR120583

10. myristoyl-1-acylglycerol-3-phosphate O-acyltransferase, EC 2.3.1.51
   H+ + Myristoyl-CoA + 1-tetradecanoyl-sn-glycerol 3-phosphate => CoA + 1,2-ditetradecanoyl-sn-glycerol 3-phosphate  (cytosol)
   MetaNetX MNXR120587

11. Phosphatidate phosphatase (n-C14:0), EC 3.1.3.4
   H2O + 1,2-ditetradecanoyl-sn-glycerol 3-phosphate => H+ + Phosphate + 1,2-Diacyl-sn-glycerol ditetradecanoyl  (cytosol)

12. 1-tetradecanoyl-sn-glycerol 3-phosphate O-acyltransferase (n-C12:0), EC 2.3.1.51
   H+ + Dodecanoyl-ACP + 1-dodecanoyl-sn-glycerol 3-phosphate => ACP + 1,2-didodecanoyl-sn-glycerol 3-phosphate  (cytosol)

13. Phosphatidate phosphatase (n-C12:0), EC 3.1.3.4
   H2O + 1,2-didodecanoyl-sn-glycerol 3-phosphate => H+ + Phosphate + 1,2-Diacyl-sn-glycerol didodecanoyl  (cytosol)

14. glycerol-3-phosphate acyltransferase (C14:1), EC 2.3.1.15
   H+ + Glycerol-3-phosphate + Tetradecenoyl-ACP => ACP + 1-tetradec-7-enoyl-sn-glycerol 3-phosphate  (cytosol)
   Genes: NZ_CP016211_1_11702411_11704309

15. 1-tetradec-7-enoyl-sn-glycerol 3-phosphate O-acyltransferase (n-C14:1), EC 2.3.1.51
   Tetradecenoyl-ACP + 1-tetradec-7-enoyl-sn-glycerol 3-phosphate => ACP + 1,2-ditetradec-7-enoyl-sn-glycerol 3-phosphate  (cytosol)

16. Phosphatidate phosphatase (n-C14:1), EC 3.1.3.4
   H2O + 1,2-ditetradec-7-enoyl-sn-glycerol 3-phosphate => H+ + Phosphate + 1,2-Diacyl-sn-glycerol ditetradec-7-enoyl  (cytosol)

17. glycerol-3-phosphate acyltransferase (C16:0), EC 2.3.1.15
   H+ + Glycerol-3-phosphate + Palmitoyl-ACP => ACP + 1-hexadecanoyl-sn-glycerol 3-phosphate  (cytosol)
   Genes: NZ_CP016211_1_11702411_11704309

18. 1-hexadecanoyl-sn-glycerol 3-phosphate O-acyltransferase (n-C16:0), EC 2.3.1.51
   Palmitoyl-ACP + 1-hexadecanoyl-sn-glycerol 3-phosphate => ACP + 1,2-dihexadecanoyl-sn-glycerol 3-phosphate  (cytosol)

19. Phosphatidate phosphatase (n-C16:0), EC 3.1.3.4
   H2O + 1,2-dihexadecanoyl-sn-glycerol 3-phosphate => H+ + Phosphate + 1,2-Diacyl-sn-glycerol dihexadecanoyl  (cytosol)

20. glycerol-3-phosphate: acyl-coa acyltransferase (16:0), EC 2.3.1.15
   CoA + 1-hexadecanoyl-sn-glycerol 3-phosphate => H+ + Glycerol-3-phosphate + Palmitoyl-CoA  (cytosol)
   Genes: NZ_CP016211_1_11702411_11704309

21. glycerol-3-phosphate acyltransferase (C16:1), EC 2.3.1.15
   H+ + Glycerol-3-phosphate + Hexadecenoyl-ACP => ACP + 1-hexadec-9-enoyl-sn-glycerol 3-phosphate  (cytosol)
   Genes: NZ_CP016211_1_11702411_11704309

22. 1-hexadec-7-enoyl-sn-glycerol 3-phosphate O-acyltransferase (n-C16:1), EC 2.3.1.51
   Hexadecenoyl-ACP + 1-hexadec-9-enoyl-sn-glycerol 3-phosphate => ACP + 1,2-dihexadec-9-enoyl-sn-glycerol 3-phosphate  (cytosol)

23. Phosphatidate phosphatase (n-C16:1), EC 3.1.3.4
   H2O + 1,2-dihexadec-9-enoyl-sn-glycerol 3-phosphate => H+ + Phosphate + 1,2-Diacyl-sn-glycerol dihexadec-9-enoyl  (cytosol)

24. glycerol-3-phosphate acyltransferase (C18:0), EC 2.3.1.15
   Glycerol-3-phosphate + Octadecanoyl-ACP => ACP + 1-octadecanoyl-sn-glycerol 3-phosphate  (cytosol)
   Genes: NZ_CP016211_1_11702411_11704309

25. 1-octadecanoyl-sn-glycerol 3-phosphate O-acyltransferase (n-C18:0), EC 2.3.1.51
   H+ + Octadecanoyl-ACP + 1-octadecanoyl-sn-glycerol 3-phosphate => ACP + 1,2-dioctadecanoyl-sn-glycerol 3-phosphate  (cytosol)

26. Phosphatidate phosphatase (n-C18:0), EC 3.1.3.4
   H2O + 1,2-dioctadecanoyl-sn-glycerol 3-phosphate => H+ + Phosphate + 1,2-Diacyl-sn-glycerol dioctadecanoyl  (cytosol)

27. stearoyl-1-acylglycerol-3-phosphate O-acyltransferase, EC 2.3.1.51
   H+ + strcoa + 1-octadecanoyl-sn-glycerol 3-phosphate => CoA + 1,2-dioctadecanoyl-sn-glycerol 3-phosphate  (cytosol)

28. glycerol-3-phosphate acyltransferase (C18:1), EC 2.3.1.15
   H+ + Glycerol-3-phosphate + Octadecenoyl-ACP => ACP + 1-octadec-11-enoyl-sn-glycerol 3-phosphate  (cytosol)
   Genes: NZ_CP016211_1_11702411_11704309

29. 1-octadec-7-enoyl-sn-glycerol 3-phosphate O-acyltransferase (n-C18:1), EC 2.3.1.51
   Octadecenoyl-ACP + 1-octadec-11-enoyl-sn-glycerol 3-phosphate => ACP + 1,2-dioctadec-11-enoyl-sn-glycerol 3-phosphate  (cytosol)

30. Phosphatidate phosphatase (n-C18:1), EC 3.1.3.4
   H2O + 1,2-dioctadec-11-enoyl-sn-glycerol 3-phosphate => H+ + Phosphate + 1,2-Diacyl-sn-glycerol dioctadec-11-enoyl  (cytosol)

31. myristoyl-glycerol-3-phosphate O-acyltransferase, EC 2.3.1.15
   Glycerol-3-phosphate + Myristoyl-CoA => CoA + 1-tetradecanoyl-sn-glycerol 3-phosphate  (cytosol)
   Genes: NZ_CP016211_1_11702411_11704309

32. acyl-CoA:sn-glycerol-3-phosphate 1-O-acyltransferase, EC 2.3.1.15
   Glycerol-3-phosphate + strcoa => CoA + 1-octadecanoyl-sn-glycerol 3-phosphate  (cytosol)
   Genes: NZ_CP016211_1_11702411_11704309

33. isoheptadecanoyl-glycerol-3-phosphate O-acyltransferase, EC 2.3.1.15
   Glycerol-3-phosphate + fa11coa => CoA + 1-isoheptadecanoyl-sn-glycerol 3-phosphate  (cytosol)
   Genes: NZ_CP016211_1_11702411_11704309

34. isoheptadecanoyl-1-acylglycerol-3-phosphate O-acyltransferase, EC 2.3.1.51
   fa11coa + 1-isoheptadecanoyl-sn-glycerol 3-phosphate => H+ + CoA + 1,2-diisoheptadecanoyl-sn-glycerol 3-phosphate  (cytosol)

35. isoheptadecanoyl-phosphatidic acid phosphatase, EC 3.1.3.4
   H2O + 1,2-diisoheptadecanoyl-sn-glycerol 3-phosphate => H+ + Phosphate + 1,2-Diisoheptadecanoyl-sn-glycerol  (cytosol)

36. anteisoheptadecanoyl-glycerol-3-phosphate O-acyltransferase, EC 2.3.1.15
   Glycerol-3-phosphate + fa12coa => CoA + 1-anteisoheptadecanoyl-sn-glycerol 3-phosphate  (cytosol)
   Genes: NZ_CP016211_1_11702411_11704309

37. anteisoheptadecanoyl-1-acylglycerol-3-phosphate O-acyltransferase, EC 2.3.1.51
   fa12coa + 1-anteisoheptadecanoyl-sn-glycerol 3-phosphate => H+ + CoA + 1,2-dianteisoheptadecanoyl-sn-glycerol 3-phosphate  (cytosol)

38. anteisoheptadecanoyl-phosphatidic acid phosphatase, EC 3.1.3.4
   H2O + 1,2-dianteisoheptadecanoyl-sn-glycerol 3-phosphate => H+ + Phosphate + 1,2-Dianteisoheptadecanoyl-sn-glycerol  (cytosol)

39. isotetradecanoyl-glycerol-3-phosphate O-acyltransferase, EC 2.3.1.15
   Glycerol-3-phosphate + fa1coa => CoA + 1-isotetradecanoyl-sn-glycerol 3-phosphate  (cytosol)
   Genes: NZ_CP016211_1_11702411_11704309

40. isotetradecanoyl-1-acylglycerol-3-phosphate O-acyltransferase, EC 2.3.1.51
   fa1coa + 1-isotetradecanoyl-sn-glycerol 3-phosphate => H+ + CoA + 1,2-diisotetradecanoyl-sn-glycerol 3-phosphate  (cytosol)

41. isotetradecanoyl-phosphatidic acid phosphatase, EC 3.1.3.4
   H2O + 1,2-diisotetradecanoyl-sn-glycerol 3-phosphate => H+ + Phosphate + 1,2-Diisotetradecanoyl-sn-glycerol  (cytosol)

42. isopentadecanoyl-glycerol-3-phosphate O-acyltransferase, EC 2.3.1.15
   Glycerol-3-phosphate + fa3coa => CoA + 1-isopentadecanoyl-sn-glycerol 3-phosphate  (cytosol)
   Genes: NZ_CP016211_1_11702411_11704309

43. isopentadecanoyl-1-acylglycerol-3-phosphate O-acyltransferase, EC 2.3.1.51
   fa3coa + 1-isopentadecanoyl-sn-glycerol 3-phosphate => H+ + CoA + 1,2-diisopentadecanoyl-sn-glycerol 3-phosphate  (cytosol)

44. isopentadecanoyl-phosphatidic acid phosphatase, EC 3.1.3.4
   H2O + 1,2-diisopentadecanoyl-sn-glycerol 3-phosphate => H+ + Phosphate + 1,2-Diisopentadecanoyl-sn-glycerol  (cytosol)

45. anteisopentadecanoyl-glycerol-3-phosphate O-acyltransferase, EC 2.3.1.15
   Glycerol-3-phosphate + fa4coa => CoA + 1-anteisopentadecanoyl-sn-glycerol 3-phosphate  (cytosol)
   Genes: NZ_CP016211_1_11702411_11704309

46. anteisopentadecanoyl-1-acylglycerol-3-phosphate O-acyltransferase, EC 2.3.1.51
   fa4coa + 1-anteisopentadecanoyl-sn-glycerol 3-phosphate => H+ + CoA + 1,2-dianteisopentadecanoyl-sn-glycerol 3-phosphate  (cytosol)

47. anteisopentadecanoyl-phosphatidic acid phosphatase, EC 3.1.3.4
   H2O + 1,2-dianteisopentadecanoyl-sn-glycerol 3-phosphate => H+ + Phosphate + 1,2-Dianteisopentadecanoyl-sn-glycerol  (cytosol)

48. isohexadecanoyl-glycerol-3-phosphate O-acyltransferase, EC 2.3.1.15
   Glycerol-3-phosphate + fa6coa => CoA + 1-isohexadecanoyl-sn-glycerol 3-phosphate  (cytosol)
   Genes: NZ_CP016211_1_11702411_11704309

49. isohexadecanoyl-1-acylglycerol-3-phosphate O-acyltransferase, EC 2.3.1.51
   fa6coa + 1-isohexadecanoyl-sn-glycerol 3-phosphate => H+ + CoA + 1,2-diisohexadecanoyl-sn-glycerol 3-phosphate  (cytosol)

50. isohexadecanoyl-phosphatidic acid phosphatase, EC 3.1.3.4
   H2O + 1,2-diisohexadecanoyl-sn-glycerol 3-phosphate => H+ + Phosphate + 1,2-Diisohexadecanoyl-sn-glycerol  (cytosol)

51. palmitoyl-1-acylglycerol-3-phosphate O-acyltransferase, EC 2.3.1.51
   Palmitoyl-CoA + 1-hexadecanoyl-sn-glycerol 3-phosphate => CoA + 1,2-dihexadecanoyl-sn-glycerol 3-phosphate  (cytosol)

52. 1-(sn-glycero-3-phospho)-1D-myo-inositol glycerophosphohydrolase, EC 3.1.4.46
   H2O + sn-glycero-3-Phospho-1-inositol => H+ + Glycerol-3-phosphate + L-Inositol  (cytosol)
   KEGG R01193; MetaNetX MNXR100414

53. sn-Glycero-3-phosphoethanolamine glycerophosphohydrolase, EC 3.1.4.46
   H2O + Glycerophosphoethanolamine => H+ + Aminoethanol + Glycerol-3-phosphate  (cytosol)
   KEGG R01470; MetaNetX MNXR100411

54. 3-sn-phosphatidate phosphohydrolase, EC 3.1.3.4
   H2O + Sphinganine 1-phosphate => Phosphate + Sphinganine  (cytosol)
   KEGG R06520; MetaNetX MNXR104280

55. 3-sn-phosphatidate phosphohydrolase, EC 3.1.3.4
   H2O + Sphingosine 1-phosphate => H+ + Phosphate + Sphingoid  (cytosol)
   KEGG R06521; MetaNetX MNXR110318

56. 3-sn-phosphatidate phosphohydrolase, EC 3.1.3.4
   H2O + Ceramide phosphate => H+ + Phosphate + Ceramide  (cytosol)
   KEGG R06522; MetaNetX MNXR110319

57. 1-Alkyl-2-acyl-sn-glycero-3-phosphate phosphohydrolase, EC 3.1.3.4
   H2O + 2-Acyl-1-alkyl-sn-glycero-3-phosphate => H+ + Phosphate + 1-Alkyl-2-acylglycerol  (cytosol)
   KEGG R04162; MetaNetX MNXR108700

58. rxn07266, EC 2.7.8.2, 2.7.8.16
   CDPcholine + 1-Alkyl-2-acylglycerol <=> H+ + CMP + 1-Radyl-2-acyl-sn-glycero-3-phosphocholine  (cytosol)
   MetaNetX MNXR95531

59. CDP-choline:1-alkyl-2-acetylglycerol cholinephosphotransferase, EC 2.7.8.2, 2.7.8.16
   CDPcholine + 1-Alkyl-2-acetyl-sn-glycerol <=> H+ + CMP + 2-Acetyl-1-alkyl-sn-glycero-3-phosphocholine  (cytosol)
   KEGG R04321; MetaNetX MNXR108810

60. Glycerophosphodiester phosphodiesterase (Glycerophosphoserine), EC 3.1.4.46
   H2O + Glycerophosphoserine => H+ + L-Serine + Glycerol-3-phosphate  (cytosol)
   MetaNetX MNXR100412

61. Glycerophosphodiester phosphodiesterase (Glycerophosphoglycerol), EC 3.1.4.46
   H2O + Glycerophosphoglycerol => H+ + Glycerol-3-phosphate + Glycerol  (cytosol)
   MetaNetX MNXR100413

62. phosphatidate phosphatase, EC 3.1.3.4
   H2O + (2R)-2,3-bis(hexadecanoyloxy)propyl phosphate => Phosphate + (2S)-3-hydroxypropane-1,2-diyl dihexadecanoate  (cytosol)